Organism: Allium sativum
Source: MapMan bin assignment (PLAZA 5.0)

Genes assigned to this bin (4):
Asa8G02147, Asa8G02159, Asa8G02164, Asa8G02146

MapMan bin: Lipid metabolism > lipid degradation > triacylglycerol lipase activities > diacyl-/triacylglycerol lipase activities > lipase (OBL)
Identifier: 5.7.1.2.3
Parent bin: Lipid metabolism > lipid degradation > triacylglycerol lipase activities > diacyl-/triacylglycerol lipase activities
